Organism: Pontibacillus yanchengensis Y32. Proteins placed by automatic annotation (unreviewed entries).

Sub-pathway: isopentenyl diphosphate from 1-deoxy-D-xylulose 5-phosphate
Step 1 of 6: 1-deoxy-D-xylulose-5-phosphate reductoisomerase (EC 1.1.1.267). Genes: dxr (N782_19160, A0A0A2TXM4)
  2-C-methyl-D-erythritol 4-phosphate + NADP(+) = 1-deoxy-D-xylulose 5-phosphate + NADPH + H(+) [RHEA:13717]
Step 2 of 6: 2-C-methyl-D-erythritol 4-phosphate cytidylyltransferase (EC 2.7.7.60). Genes: ispD (N782_09680, A0A0A2TTB8)
  2-C-methyl-D-erythritol 4-phosphate + CTP + H(+) = 4-CDP-2-C-methyl-D-erythritol + diphosphate [RHEA:13429]
Step 3 of 6: 4-(cytidine 5'-diphospho)-2-C-methyl-D-erythritol kinase (EC 2.7.1.148). Genes: ipk (N782_18420, A0A0A2T6W1)
  4-CDP-2-C-methyl-D-erythritol + ATP = 4-CDP-2-C-methyl-D-erythritol 2-phosphate + ADP + H(+) [RHEA:18437]
Step 4 of 6: 2-C-methyl-D-erythritol 2,4-cyclodiphosphate synthase (EC 4.6.1.12). Genes: ispF (N782_09675, A0A0A2TAD0)
  4-CDP-2-C-methyl-D-erythritol 2-phosphate = 2-C-methyl-D-erythritol 2,4-cyclic diphosphate + CMP [RHEA:23864]
Step 5 of 6: (E)-4-hydroxy-3-methylbut-2-enyl-diphosphate synthase (flavodoxin) (EC 1.17.7.3). Genes: ispG (N782_07360, A0A0A2TFG5)
  (2E)-4-hydroxy-3-methylbut-2-enyl diphosphate + oxidized [flavodoxin] + H2O + 2 H(+) = 2-C-methyl-D-erythritol 2,4-cyclic diphosphate + reduced [flavodoxin] [RHEA:43604]
Step 6 of 6: 4-hydroxy-3-methylbut-2-enyl diphosphate reductase (EC 1.17.7.4). Genes: ispH (N782_07330, A0A0A2TBF0)
  dimethylallyl diphosphate + 2 oxidized [2Fe-2S]-[ferredoxin] + H2O = (2E)-4-hydroxy-3-methylbut-2-enyl diphosphate + 2 reduced [2Fe-2S]-[ferredoxin] + 2 H(+) [RHEA:24825]
  isopentenyl diphosphate + 2 oxidized [2Fe-2S]-[ferredoxin] + H2O = (2E)-4-hydroxy-3-methylbut-2-enyl diphosphate + 2 reduced [2Fe-2S]-[ferredoxin] + 2 H(+) [RHEA:24488]

Pathway: isopentenyl diphosphate biosynthesis via DXP pathway (isoprenoid biosynthesis) in Pontibacillus yanchengensis Y32.
